Organism: Glycine max
Source: MapMan bin assignment (PLAZA 5.0)

Genes assigned to this bin (2):
- RSDV1-LIKE (mitochondrial import receptor subunit TOM40 homolog 1-like)
- LOC100816352 (mitochondrial import receptor subunit TOM40-1)

MapMan bin: Protein translocation > mitochondrion > outer mitochondrion membrane TOM translocation system > component Tom40
Identifier: 23.2.1.6
Parent bin: Protein translocation > mitochondrion > outer mitochondrion membrane TOM translocation system
